Mycobactin biosynthesis in Streptomyces radiopugnans

Class: Siderophore biosynthesis. Proteins placed by automatic annotation (unreviewed entries).

Other members. Genes: SAMN05216481_107160 (A0A1H9FSF6), SAMN05216481_107164 (A0A1H9FTR3), SAMN05216481_108123 (A0A1H9G6X7), SAMN05216481_11631 (A0A1H9J3H4)
